Organism: Mus musculus
Source: Rat Genome Database disease ontology annotations
Evidence codes: ISO sequence orthology

Genes annotated directly (1):
- Rhox10 (reproductive homeobox 10): ISO from CTD; ISO from OMIM; ISO from ClinVar PMID:11735031

Disease: Langer Mesomelic Dysplasia
Identifier: DOID:9005842
Synonyms: Dyschondrosteosis Homozygous; Langer Mesomelic Dwarfism; Langer mesomelic dyspalsia; LANGER MESOMELIC DYSPLASIA SYNDROME; Langer type of mesomelic dwarfism; LMD
Parent terms: is a Growth Disorders; is a Mesomelic Dysplasia
